ABC transporters - Candidatus Southlakia epibionticum
KEGG pathway sepb02010
Organism: Candidatus Southlakia epibionticum (Prokaryotes > Bacteria > Bacteria incertae sedis > Southlakia)
Genes are placed on KEGG's reference pathway by orthology. The organism may not use every step.
Only part of this genome's gene assignments is listed here.
Class: Environmental Information Processing > Membrane transport

The ATP-binding cassette (ABC) transporters form one of the largest known protein families, and are widespread in bacteria, archaea, and eukaryotes. They couple ATP hydrolysis to active transport of a wide variety of substrates such as ions, sugars, lipids, sterols, peptides, proteins, and drugs. The structure of a prokaryotic ABC transporter usually consists of three components; typically two integral membrane proteins each having six transmembrane segments, two peripheral proteins that bind and hydrolyze ATP, and a periplasmic (or lipoprotein) substrate-binding protein. Many of the genes for the three components form operons as in fact observed in many bacterial and archaeal genomes. On the other hand, in a typical eukaryotic ABC transporter, the membrane spanning protein and the ATP-binding protein are fused, forming a multi-domain protein with the membrane-spanning domain (MSD) and the nucleotide-binding domain (NBD).

Interactions and regulation (reference wiring, genes placed by orthology)
Key: -> activation, -| inhibition, => induced expression, =| repressed expression, --- binding, -+- dissociation, ..> indirect effect, -/- lost interaction, ... state change.
L-Glutamine is linked to SEML1_0481 [glnQ] (relation type not given)
L-Arginine/L-Lysine/L-Histidine is linked to SEML1_0482 [artQ] (relation type not given)

Genes
SEML1_0235: cell division transport system permease protein [K09811]
ftsE (SEML1_0234): cell division transport system ATP-binding protein [K09812]
SEML1_0481: glutamine transport system ATP-binding protein [K10038; EC 7.4.2.1]
SEML1_0482: arginine/lysine/histidine transport system permease protein [K17077]
SEML1_0820: ATP-binding cassette, subfamily B, multidrug efflux pump [K18887]
SEML1_0819: ATP-binding cassette, subfamily B, multidrug efflux pump [K18888]
